AMP biosynthesis via de novo pathway in Copranaerobaculum intestinale

Class: Purine metabolism. Proteins placed by automatic annotation (unreviewed entries).

Sub-pathway: AMP from IMP
Step 1 of 2: adenylosuccinate synthase (EC 6.3.4.4). Genes: purA (GSF08_00715, A0A6N8U6W7)
  IMP + L-aspartate + GTP = N(6)-(1,2-dicarboxyethyl)-AMP + GDP + phosphate + 2 H(+) [RHEA:15753]
Step 2 of 2: adenylosuccinate lyase (EC 4.3.2.2). Genes: purB (GSF08_02070, A0A6N8U3H1)
  (2S)-2-[5-amino-1-(5-phospho-beta-D-ribosyl)imidazole-4-carboxamido]succinate = 5-amino-1-(5-phospho-beta-D-ribosyl)imidazole-4-carboxamide + fumarate [RHEA:23920]
  N(6)-(1,2-dicarboxyethyl)-AMP = fumarate + AMP [RHEA:16853]
